Pyruvate fermentation in Bacteroides salyersiae CL02T12C01

Class: Fermentation. Proteins placed by automatic annotation (unreviewed entries).

Sub-pathway: formate from pyruvate
Step 1 of 1: formate C-acetyltransferase (EC 2.3.1.54). Genes: HMPREF1071_02301 (I8YIR7)
  formate + acetyl-CoA = pyruvate + CoA [RHEA:11844]
